A KEGG organism pathway
Organism: Butyricimonas faecihominis (Prokaryotes > Bacteria > Bacteroidota > Butyricimonas)
The steps and any description are KEGG's general ones. This genome's genes are matched to them by orthology.

[Reaction sequence 1 (genes listed for only part of it)]
(1) D-Glucose 1-phosphate => UDP-glucose. Reaction R00289. No gene is listed for this step.
(2) UDP-glucose => Amylose. UDP-glucose + Amylose <=> UDP + Amylose (R00292, EC 2.4.1.11). Catalysed by glycogen phosphorylase/synthase: glgP (F1611_09275).
(3) From the substrate of step 1: D-Glucose 1-phosphate => ADP-glucose. Reaction R00948. No gene is listed for this step.
(4) ADP-glucose => Amylose. ADP-glucose + Amylose <=> ADP + Amylose (R02421, EC 2.4.1.21). Catalysed by starch synthase: F1611_12040.
(5) Amylose <=> Starch (R02110, EC 2.4.1.18). Catalysed by 1,4-alpha-glucan branching enzyme: F1611_09295.

[Reaction sequence 2]
(1) Starch => D-Glucose 1-phosphate. Starch + Orthophosphate <=> Amylose + D-Glucose 1-phosphate (R02111, EC 2.4.1.1). Catalysed by glycogen phosphorylase/synthase: glgP.
(2) D-Glucose 1-phosphate <=> D-Glucose 6-phosphate (R08639, EC 5.4.2.2). Catalysed by phosphoglucomutase: F1611_19840.

[Further reactions]
D-Glucose => D-Glucose 6-phosphate. ATP + D-Glucose <=> ADP + D-Glucose 6-phosphate (R00299, EC 2.7.1.2). Catalysed by glucokinase: F1611_01285, F1611_03970.
D-Glucose 6-phosphate <=> D-Fructose 6-phosphate (R00771, EC 5.3.1.9). Catalysed by glucose-6-phosphate isomerase: F1611_08005.
Cellobiose => D-Glucose. Cellobiose + H2O <=> 2 D-Glucose (R00306, EC 3.2.1.21). Catalysed by beta-glucosidase: F1611_00330.
Cellodextrin => Cellobiose + D-Glucose. Cellodextrin + (n-2) H2O <=> (n-2) D-Glucose + Cellobiose (R02887, EC 3.2.1.21). Catalysed by beta-glucosidase: F1611_00330.
Starch <=> Dextrin + Maltose (R02112, EC 3.2.1.1). Catalysed by alpha-amylase: F1611_09280.
Maltodextrin => Maltose. Maltodextrin + H2O <=> Maltose (R11262, EC 3.2.1.1). Catalysed by alpha-amylase: F1611_09280.
D-Fructose => D-Fructose 6-phosphate. ATP + D-Fructose <=> ADP + D-Fructose 6-phosphate (R00760, EC 2.7.1.4). Catalysed by fructokinase: F1611_02340.
beta-D-Glucoside => D-Glucose. beta-D-Glucoside + H2O <=> D-Glucose + ROH (R03527, EC 3.2.1.21). Catalysed by beta-glucosidase: F1611_00330.

Name of this pathway: Starch and sucrose metabolism - Butyricimonas faecihominis
KEGG pathway bfh00500
Class: Metabolism > Carbohydrate metabolism
